Ppolonicum (Penicillium-GEMs): (8E,10E)-dodeca-8,10-dienol biosynthesis
Organism: Penicillium polonicum
7 reactions and 8 genes.
The model file names no subsystems; reactions are grouped by the subsystem or pathway that their identifiers have in BiGG, VMH, KEGG or MetaCyc, so a group may be only a fragment of its pathway.

1. (E)-hexadec-2-enoyl-CoA hydratase (RXN-14272)
   H2O + trans-hexadec-2-enoyl-CoA -> (S)-3-hydroxyhexadecanoyl-CoA  (CCO-CYTOSOL)
   Genes: PENSP4T00000010739 or PENSP4T00000006177

2. (S)-3-hydroxypalmitoyl-CoA oxidoreductase (RXN-14271)
   NAD+ + (S)-3-hydroxyhexadecanoyl-CoA -> H+ + 3-oxo-palmitoyl-CoA + NADH  (CCO-CYTOSOL)
   Genes: PENSP4T00000006729 or PENSP4T00000007985

3. no name _2.3.1.155-RXN (2.3.1.155-RXN)
   3-oxo-palmitoyl-CoA + CoA -> acetyl-CoA + myristoyl-CoA  (CCO-CYTOSOL)
   Genes: PENSP4T00000003034 or PENSP4T00000007784

4. no name ENZRXN-21370 (RXN-14131)
   H+ + an oxidized electron-transfer flavoprotein + myristoyl-CoA -> a reduced electron-transfer flavoprotein + 2-trans-tetradecenoyl-CoA  (CCO-CYTOSOL)
   Genes: PENSP4T00000002516 or PENSP4T00000003124

5. trans-tetradec-2-enoyl-CoA hydratase (RXN-14273)
   H2O + 2-trans-tetradecenoyl-CoA -> (S)-3-hydroxytetradecanoyl-CoA  (CCO-CYTOSOL)
   Genes: PENSP4T00000010739 or PENSP4T00000006177

6. no name RXN-12507 (RXN-12507)
   (S)-3-hydroxytetradecanoyl-CoA + NAD+ -> 3-oxo-myristoyl-CoA + NADH + H+  (CCO-CYTOSOL)
   Genes: PENSP4T00000006729 or PENSP4T00000007985

7. lauroyl-CoA acetyl-CoA acyltransferase (RXN-14268)
   3-oxo-myristoyl-CoA + CoA -> acetyl-CoA + lauroyl-CoA  (CCO-CYTOSOL)
   Genes: PENSP4T00000003034 or PENSP4T00000007784